Xylan Metabolism in Pseudothermotoga hypogea DSM 11164 NBRC 106472
Subsystem of EMBL GEMs Pseudothermotoga hypogea DSM 11164 NBRC 106472, a genome-scale metabolic model of Pseudothermotoga hypogea DSM 11164 NBRC 106472. It holds 6 reactions and 4 genes.
The model file names no subsystems; reactions are grouped by the subsystem or pathway that their identifiers have in BiGG, VMH, KEGG or MetaCyc, so a group may be only a fragment of its pathway.

reaction | equation | compartment | EC | gene rule | PMID
GLCURS1: Alpha-glucuronidase, de-branching xylan | H2O + Xylan (4 backbone units, 1 glcur side chain) ⇌ D-Glucuronate + Xylotetraose | cytosol | - | WP_031505034.1 | -
XYLOS1: Exo-xylosidase | 3 H2O + Xylotetraose ⇌ 4 D-Xylose | cytosol | - | WP_031502639.1 or WP_031505023.1 | -
XYLOS2: Exo-xylosidase | 2 H2O + Xylotriose ⇌ 3 D-Xylose | cytosol | - | WP_031502639.1 or WP_031505023.1 | -
XYLOS3: Exo-xylosidase | H2O + Xylobiose ⇌ 2 D-Xylose | cytosol | - | WP_031502639.1 or WP_031505023.1 | -
XYL2e: Xylanase (endo-acting) (extracellular) | H2O + Xylan (12 backbone units, 3 glcur side chain) → Xylan (4 backbone units, 1 glcur side chain) + Xylan (8 backbone units, 2 glcur side chain) | extracellular space | - | WP_081708874.1 | -
XYLe: Xylanase (endo-acting) (extracellular) | H2O + Xylan (8 backbone units, 2 glcur side chain) → 2 Xylan (4 backbone units, 1 glcur side chain) | extracellular space | - | WP_081708874.1 | -